Organism: Pseudomonas tructae. Proteins placed by automatic annotation (unreviewed entries).

Sub-pathway: lipid IV(A) from (3R)-3-hydroxytetradecanoyl-[acyl-carrier-protein] and UDP-N-acetyl-alpha-D-glucosamine
Step 1 of 6: acyl-[acyl-carrier-protein]--UDP-N-acetylglucosamine O-acyltransferase (EC 2.3.1.129). Genes: lpxA (EXN22_07470, A0A411MFD7)
  a (3R)-hydroxyacyl-[ACP] + UDP-N-acetyl-alpha-D-glucosamine = a UDP-3-O-[(3R)-3-hydroxyacyl]-N-acetyl-alpha-D-glucosamine + holo-[ACP] [RHEA:67812]
Step 2 of 6: UDP-3-O-acyl-N-acetylglucosamine deacetylase (EC 3.5.1.108). Genes: lpxC (EXN22_22620, A0A411MNI4)
  a UDP-3-O-[(3R)-3-hydroxyacyl]-N-acetyl-alpha-D-glucosamine + H2O = a UDP-3-O-[(3R)-3-hydroxyacyl]-alpha-D-glucosamine + acetate [RHEA:67816]
Step 4 of 6: UDP-2,3-diacylglucosamine diphosphatase (EC 3.6.1.54). Genes: lpxH (EXN22_18350, A0A411MLA8)
  UDP-2-N,3-O-bis[(3R)-3-hydroxytetradecanoyl]-alpha-D-glucosamine + H2O = 2-N,3-O-bis[(3R)-3-hydroxytetradecanoyl]-alpha-D-glucosaminyl 1-phosphate + UMP + 2 H(+) [RHEA:25213]
Step 6 of 6: tetraacyldisaccharide 4'-kinase (EC 2.7.1.130). Genes: lpxK (EXN22_19865, A0A411MMC6)
  a lipid A disaccharide + ATP = a lipid IVA + ADP + H(+) [RHEA:67840]

Pathway: lipid IV(A) biosynthesis (glycolipid biosynthesis) in Pseudomonas tructae.
